Fatty acid metabolism in Zosterops borbonicus

Class: Lipid metabolism. Proteins placed by automatic annotation (unreviewed entries).

Member: palmitoyl-CoA hydrolase (EC 3.1.2.2). Genes: HGM15179_007046 (A0A8K1GMA4)
  hexadecanoyl-CoA + H2O = hexadecanoate + CoA + H(+) [RHEA:16645]
  tetradecanoyl-CoA + H2O = tetradecanoate + CoA + H(+) [RHEA:40119]
  dodecanoyl-CoA + H2O = dodecanoate + CoA + H(+) [RHEA:30135]
  butanoyl-CoA + H2O = butanoate + CoA + H(+) [RHEA:40111]
Other members. Genes: HGM15179_009153 (A0A8K1GH12)
